# External stimuli response > toxic compounds > arsenic > arsenate reductase (ACR2)

Organism: Brassica rapa
Source: MapMan bin assignment (PLAZA 5.0)

Genes assigned to this bin (1):
- BraA03t09500Z

Identifier: 26.7.2.1
Parent bin: External stimuli response > toxic compounds > arsenic
